Organism: Helianthus annuus
Source: MapMan bin assignment (PLAZA 5.0)

Genes assigned to this bin (13):
HanXRQChr01g0027591 HanXRQChr14g0456721 HanXRQChr02g0053451 HanXRQChr11g0350341 HanXRQChr11g0350321 HanXRQChr11g0345471 HanXRQChr02g0052201 HanXRQChr14g0454521 HanXRQChr13g0399921 HanXRQChr08g0218661 HanXRQChr01g0027601 HanXRQChr01g0009511 HanXRQChr05g0136061

MapMan bin: External stimuli response > pathogen > pattern-triggered immunity (PTI) network > bacterial elicitor response > protein kinase (PCRK)
Identifier: 26.9.1.1.3
Parent bin: External stimuli response > pathogen > pattern-triggered immunity (PTI) network > bacterial elicitor response
